Protein modification > phosphorylation > TKL protein kinase superfamily > LRR-VIII protein kinase families > protein kinase (LRR-VIII-2)
Hordeum vulgare, MapMan bin assignment (PLAZA 5.0)

Identifier: 18.4.1.8.2
Parent bin: Protein modification > phosphorylation > TKL protein kinase superfamily > LRR-VIII protein kinase families

Genes assigned to this bin (6):
- Horvu_MOREX_2H01G602600
- Horvu_MOREX_7H01G035300
- Horvu_MOREX_2H01G602500
- Horvu_MOREX_5H01G319400
- Horvu_MOREX_3H01G582400
- Horvu_MOREX_2H01G602300
